Organism: Marchantia polymorpha
Source: MapMan bin assignment (MapMan store resource 538)

Genes assigned to this bin (1):
- mapoly0027s0036

MapMan bin: Redox homeostasis > tocopherol biosynthesis > tocopherol cyclase (VTE1/TC)
Identifier: 10.6.5
Parent bin: Redox homeostasis > tocopherol biosynthesis
